Organism: Actinidia chinensis
Source: MapMan bin assignment (PLAZA 5.0)

Genes assigned to this bin (2):
- Actinidia26043
- Actinidia39095

MapMan bin: Protein modification > lipidation > N-terminal myristoylation > N-myristoyltransferase
Identifier: 18.3.1.1
Parent bin: Protein modification > lipidation > N-terminal myristoylation
